Organism: Triticum aestivum
Source: MapMan bin assignment (PLAZA 5.0)

Scaffolding subunit TFB3 (3):
- LOC123160923 (uncharacterized LOC123160923)
- LOC123152550 (uncharacterized LOC123152550)
- LOC123167001 (uncharacterized LOC123167001)

Cyclin subunit (3):
LOC123086938 LOC123091038 LOC123096046

Cyclin-dependent subunit (3):
- LOC123054497 (cyclin-dependent kinase D-1)
- LOC123131446 (cyclin-dependent kinase D-1)
- LOC123181894 (cyclin-dependent kinase D-1)

MapMan bin: DNA damage response > nucleotide excision repair (NER) > multi-functional TFIIh complex > CAK kinase module
Identifier: 14.6.3.1
Parent bin: DNA damage response > nucleotide excision repair (NER) > multi-functional TFIIh complex
Child terms with annotated genes: DNA damage response > nucleotide excision repair (NER) > multi-functional TFIIh complex > CAK kinase module > scaffolding subunit TFB3 (3); DNA damage response > nucleotide excision repair (NER) > multi-functional TFIIh complex > CAK kinase module > cyclin subunit (3); DNA damage response > nucleotide excision repair (NER) > multi-functional TFIIh complex > CAK kinase module > cyclin-dependent kinase subunit (3)
